Organism: Lonicera japonica
Source: MapMan bin assignment (PLAZA 5.0)

Genes assigned to this bin (1):
- Lj2A726T8

MapMan bin: Solute transport > primary active transport > V-type ATPase complex > membrane V0 subcomplex > subunit d
Identifier: 24.1.1.1.3
Parent bin: Solute transport > primary active transport > V-type ATPase complex > membrane V0 subcomplex
